2-deoxy-D-ribose 1-phosphate degradation in Scophthalmus maximus

Class: Carbohydrate degradation. Proteins placed by automatic annotation (unreviewed entries).

Sub-pathway: D-glyceraldehyde 3-phosphate and acetaldehyde from 2-deoxy-alpha-D-ribose 1-phosphate
Step 2 of 2: deoxyribose-phosphate aldolase (EC 4.1.2.4). Genes: SMAX5B_004403 (A0A2U9BAG8)
  2-deoxy-D-ribose 5-phosphate = D-glyceraldehyde 3-phosphate + acetaldehyde [RHEA:12821]
